Folate biosynthesis in Aureispira CCB-E

Genome GCF_031326345.1 (Bacteroidota); 8 of 9 orthologous groups present.

- FolE, GTP cyclohydrolase I (COG0302; EC 3.5.4.16): QP953_RS19620 (WP_052599238.1, 232 aa)
  GTP + H2O = 7,8-dihydroneopterin 3'-triphosphate + formate + H(+)
- NIF3, GTP cyclohydrolase II (COG0327; EC 3.5.4.16): QP953_RS27145 (WP_309553503.1, 365 aa)
  GTP + H2O = 7,8-dihydroneopterin 3'-triphosphate + formate + H(+)
- PhoA, Alkaline phosphatase (COG1785; EC 3.1.3.1): QP953_RS00205 (WP_309553621.1, 384 aa)
  a phosphate monoester + H2O = an alcohol + phosphate
- FolB, Dihydroneopterin aldolase (COG1539; EC 4.1.2.25): QP953_RS19350 (WP_052599288.1, 175 aa)
  7,8-dihydroneopterin = 6-hydroxymethyl-7,8-dihydropterin + glycolaldehyde
- FolK, 7,8-dihydro-6-hydroxymethylpterin-pyrophosphokinase (COG0801; EC 2.7.6.3): QP953_RS16695 (WP_309551943.1, 163 aa)
  6-hydroxymethyl-7,8-dihydropterin + ATP = (7,8-dihydropterin-6-yl)methyl diphosphate + AMP + H(+)
- FolP, Dihydropteroate synthase (COG0294; EC 2.5.1.15): QP953_RS08915 (WP_052598448.1, 276 aa)
  (7,8-dihydropterin-6-yl)methyl diphosphate + 4-aminobenzoate = 7,8-dihydropteroate + diphosphate
- FolC, Folylpolyglutamate synthase/Dihydrofolate synthase (COG0285; EC 6.3.2.12;EC 6.3.2.17): QP953_RS24455 (WP_309553235.1, 429 aa)
  7,8-dihydropteroate + L-glutamate + ATP = 7,8-dihydrofolate + ADP + phosphate + H(+); (6S)-5,6,7,8-tetrahydrofolyl-(gamma-L-Glu)(n) + L-glutamate + ATP = (6S)-5,6,7,8-tetrahydrofolyl-(gamma-L-Glu)(n+1) + ADP + phosphate + H(+)
- FolA, Dihydrofolate reductase (COG0262; EC 1.5.1.3): QP953_RS06340 (WP_309554331.1, 187 aa), QP953_RS06405 (WP_052592193.1, 165 aa)
  (6S)-5,6,7,8-tetrahydrofolate + NADP(+) = 7,8-dihydrofolate + NADPH + H(+)
Not found in this genome: FolE2 (COG1469)
